A KEGG organism pathway
Organism: Kineococcus radiotolerans (Prokaryotes > Bacteria > Actinomycetota > Kineococcus)
Projected from a reference pathway through KEGG orthologs, so not all of it need apply to this organism.

[Reactions]
  Urea => CO2. Urea + H2O <=> CO2 + 2 Ammonia (R00131, EC 3.5.1.5). Catalysed by urease subunit alpha: Krad_0835; urease subunit gamma/beta: Krad_0834.
  Urea => Urea-1-carboxylate. ATP + Urea + HCO3- <=> ADP + Orthophosphate + Urea-1-carboxylate (R00774, EC 6.3.4.6). Catalysed by urea/guanidine carboxylase: Krad_0904.
  Urea-1-carboxylate => CO2. Urea-1-carboxylate + H2O <=> 2 CO2 + 2 Ammonia (R00005, EC 3.5.1.54). Catalysed by allophanate hydrolase: Krad_0905.
  Urea => HCO3-. Urea + 2 H2O <=> HCO3- + 2 Ammonia (R13420, EC 3.5.1.5). Catalysed by urease subunit alpha: Krad_0835; urease subunit gamma/beta: Krad_0834.
  ATP + Guanidine + HCO3- <=> ADP + Orthophosphate + Carboxyguanidine (R13626, EC 6.3.4.26). Catalysed by urea/guanidine carboxylase: Krad_0904.
  Carboxyguanidine + H2O <=> Urea-1-carboxylate + Ammonia (R13628, EC 3.5.1.140). Catalysed by carboxyguanidine deiminase: Krad_0902; carboxyguanidine deiminase: Krad_0903.

The pathway described above: Atrazine degradation - Kineococcus radiotolerans
KEGG pathway kra00791
Class: Metabolism > Xenobiotics biodegradation and metabolism
